Organism: Calamus simplicifolius
Source: MapMan bin assignment (PLAZA 5.0)

Genes assigned to this bin (1):
- CALSI_Maker00011375

MapMan bin: Protein translocation > nucleus > nucleocytoplasmic transport > nuclear pore complex (NPC) > outer ring > scaffold nucleoporin (NUP75/85)
Identifier: 23.5.1.1.1.5
Parent bin: Protein translocation > nucleus > nucleocytoplasmic transport > nuclear pore complex (NPC) > outer ring
